Pathway: beta-Lactam resistance - Neorickettsia helminthoeca
KEGG pathway nhm01501
Organism: Neorickettsia helminthoeca (Prokaryotes > Bacteria > Alphaproteobacteria > Neorickettsia)
Genes are placed on KEGG's reference pathway by orthology. The organism may not use every step.
Only part of this genome's gene assignments is listed here.
Class: Human Diseases > Drug resistance: antimicrobial

The beta-lactam antibiotics are the most widely used group of antibiotics, which exert their effect by interfering with the structural crosslinking of peptidoglycans in bacterial cell walls. Over the past decades, a rapid increase in the number of beta-lactam-resistant clinical isolates is observed. Bacterial resistance to beta-lactam antibiotics can be achieved by any of the following strategies: producing inactivating enzymes called beta-lactamases, altering the beta-lactam targets of penicillin-binding proteins (PBPs), reducing transport of beta-lactams into the periplasmic space via changes in porins, and using the mechanisms for exclusion of beta-lactams by way of efflux pumps. Resistance may result from intrinsic properties of organisms, through gene mutations, and through plasmid- and transposon-specified genes.

[Interactions and regulation (reference wiring, genes placed by orthology)]
* Key: -> activation, -| inhibition, => induced expression, =| repressed expression, --- binding, -+- dissociation, ..> indirect effect, -/- lost interaction, ... state change.
* beta-Lactam antibiotics -| NHE_0696 [mrdA]; NHE_0332 [ftsI]; NHE_0757 [tolC]
* beta-Lactam antibiotics -> NHE_0775 [ampG] (indirect effect)

[Genes]
* NHE_0332: cell division protein FtsI (penicillin-binding protein 3) [K03587; EC 3.4.16.4]
* NHE_0696: penicillin-binding protein 2 [K05515; EC 3.4.16.4]
* NHE_0775: MFS transporter, PAT family, beta-lactamase induction signal transducer AmpG [K08218]
* NHE_0757: outer membrane protein [K12340]
